A KEGG organism pathway
Organism: Flavobacterium collinsii (Prokaryotes > Bacteria > Bacteroidota > Flavobacterium)
Projected from a reference pathway through KEGG orthologs, so not all of it need apply to this organism.

Genes:
  mutS (TRV642_1775): DNA mismatch repair protein MutS [K03555]
  TRV642_3317: Recombination inhibitory protein MutS2 [K07456]
  mutL (TRV642_0213): DNA mismatch repair protein MutL [K03572]
  TRV642_3328: ATP-dependent DNA helicase UvrD/PcrA [K03657; EC 5.6.2.4]
  TRV642_0616: Single-stranded-DNA-specific exonuclease recJ [K07462; EC 3.1.-.-]
  TRV642_0879: Single-stranded DNA-binding protein [K03111]
  TRV642_1565: Single-stranded DNA-binding protein [K03111]
  TRV642_3851: Single-strand DNA-binding protein [K03111]
  TRV642_1296: DNA polymerase III alpha subunit [K02337; EC 2.7.7.7]
  TRV642_3548: Beta sliding clamp [K02338; EC 2.7.7.7]
  dnaX (TRV642_4168): DNA polymerase III subunit gamma/tau [K02343; EC 2.7.7.7]
  TRV642_3322: DNA polymerase III delta subunit [K02340; EC 2.7.7.7]
  TRV642_0976: DNA polymerase III delta prime subunit [K02341; EC 2.7.7.7]
  dinG (TRV642_2084): 3'-5' exonuclease DinG [K02342; EC 2.7.7.7]
  dinG (TRV642_2135): 3'-5' exonuclease DinG [K02342; EC 2.7.7.7]
  TRV642_2945: DNA polymerase III epsilon subunit [K02342; EC 2.7.7.7]
  dinG (TRV642_3256): 3'-5' exonuclease DinG [K02342; EC 2.7.7.7]
  dinG (TRV642_4731): 3'-5' exonuclease DinG [K02342; EC 2.7.7.7]
  ligA (TRV642_2918): DNA ligase [K01972; EC 6.5.1.2]

The pathway described above: Mismatch repair - Flavobacterium collinsii
KEGG pathway fcs03430
Class: Genetic Information Processing > Replication and repair
